Ribosome biogenesis in eukaryotes - Schistocerca gregaria (desert locust) (part 2 of 8)
KEGG pathway sgre03008
Organism: Schistocerca gregaria (desert locust) (Eukaryotes > Animals > Insects > other Insecta)
Genes are placed on KEGG's reference pathway by orthology. The organism may not use every step.

## Genes
* 126317608: small subunit 18S ribosomal RNA [K01979]
* 126317609: small subunit 18S ribosomal RNA [K01979]
* 126317610: small subunit 18S ribosomal RNA [K01979]
* 126317611: small subunit 18S ribosomal RNA [K01979]
* 126317628: small subunit 18S ribosomal RNA [K01979]
* 126317629: small subunit 18S ribosomal RNA [K01979]
* 126317630: small subunit 18S ribosomal RNA [K01979]
* 126317639: small subunit 18S ribosomal RNA [K01979]
* 126317641: small subunit 18S ribosomal RNA [K01979]
* 126317642: small subunit 18S ribosomal RNA [K01979]
* 126317643: small subunit 18S ribosomal RNA [K01979]
* 126317644: small subunit 18S ribosomal RNA [K01979]
* 126317645: small subunit 18S ribosomal RNA [K01979]
* 126317648: small subunit 18S ribosomal RNA [K01979]
* 126317649: small subunit 18S ribosomal RNA [K01979]
* 126317650: small subunit 18S ribosomal RNA [K01979]
* 126317651: small subunit 18S ribosomal RNA [K01979]
* 126317652: small subunit 18S ribosomal RNA [K01979]
* 126317653: small subunit 18S ribosomal RNA [K01979]
* 126317654: small subunit 18S ribosomal RNA [K01979]
* 126317655: small subunit 18S ribosomal RNA [K01979]
* 126317656: small subunit 18S ribosomal RNA [K01979]
* 126317657: small subunit 18S ribosomal RNA [K01979]
* 126317660: small subunit 18S ribosomal RNA [K01979]
* 126317661: small subunit 18S ribosomal RNA [K01979]
* 126317662: small subunit 18S ribosomal RNA [K01979]
* 126317663: small subunit 18S ribosomal RNA [K01979]
* 126317664: small subunit 18S ribosomal RNA [K01979]
* 126317665: small subunit 18S ribosomal RNA [K01979]
* 126317741: small subunit 18S ribosomal RNA [K01979]
* 126317742: small subunit 18S ribosomal RNA [K01979]
* 126317743: small subunit 18S ribosomal RNA [K01979]
* 126317744: small subunit 18S ribosomal RNA [K01979]
* 126317745: small subunit 18S ribosomal RNA [K01979]
* 126317747: small subunit 18S ribosomal RNA [K01979]
* 126317748: small subunit 18S ribosomal RNA [K01979]
* 126317749: small subunit 18S ribosomal RNA [K01979]
* 126317750: small subunit 18S ribosomal RNA [K01979]
* 126317752: small subunit 18S ribosomal RNA [K01979]
* 126317753: small subunit 18S ribosomal RNA [K01979]
* 126317754: small subunit 18S ribosomal RNA [K01979]
* 126317755: small subunit 18S ribosomal RNA [K01979]
* 126317756: small subunit 18S ribosomal RNA [K01979]
* 126317766: small subunit 18S ribosomal RNA [K01979]
* 126317767: small subunit 18S ribosomal RNA [K01979]
* 126317769: small subunit 18S ribosomal RNA [K01979]
* 126317770: small subunit 18S ribosomal RNA [K01979]
* 126317771: small subunit 18S ribosomal RNA [K01979]
* 126317773: small subunit 18S ribosomal RNA [K01979]
* 126317774: small subunit 18S ribosomal RNA [K01979]
* 126317775: small subunit 18S ribosomal RNA [K01979]
* 126317794: small subunit 18S ribosomal RNA [K01979]
* 126317795: small subunit 18S ribosomal RNA [K01979]
* 126317796: small subunit 18S ribosomal RNA [K01979]
* 126317797: small subunit 18S ribosomal RNA [K01979]
* 126317798: small subunit 18S ribosomal RNA [K01979]
* 126317818: small subunit 18S ribosomal RNA [K01979]
* 126317834: small subunit 18S ribosomal RNA [K01979]
* 126317835: small subunit 18S ribosomal RNA [K01979]
* 126317836: small subunit 18S ribosomal RNA [K01979]
* 126317837: small subunit 18S ribosomal RNA [K01979]
* 126317838: small subunit 18S ribosomal RNA [K01979]
* 126317840: small subunit 18S ribosomal RNA [K01979]
* 126317841: small subunit 18S ribosomal RNA [K01979]
* 126317842: small subunit 18S ribosomal RNA [K01979]
* 126317843: small subunit 18S ribosomal RNA [K01979]
* 126317845: small subunit 18S ribosomal RNA [K01979]
* 126317846: small subunit 18S ribosomal RNA [K01979]
* 126317847: small subunit 18S ribosomal RNA [K01979]
* 126317848: small subunit 18S ribosomal RNA [K01979]
* 126317849: small subunit 18S ribosomal RNA [K01979]
* 126317850: small subunit 18S ribosomal RNA [K01979]
* 126317852: small subunit 18S ribosomal RNA [K01979]
* 126317853: small subunit 18S ribosomal RNA [K01979]
* 126317854: small subunit 18S ribosomal RNA [K01979]
* 126317856: small subunit 18S ribosomal RNA [K01979]
* 126317857: small subunit 18S ribosomal RNA [K01979]
* 126317858: small subunit 18S ribosomal RNA [K01979]
* 126317859: small subunit 18S ribosomal RNA [K01979]
* 126317860: small subunit 18S ribosomal RNA [K01979]
* 126317861: small subunit 18S ribosomal RNA [K01979]
* 126317862: small subunit 18S ribosomal RNA [K01979]
* 126317864: small subunit 18S ribosomal RNA [K01979]
* 126317865: small subunit 18S ribosomal RNA [K01979]
* 126317867: small subunit 18S ribosomal RNA [K01979]
* 126317868: small subunit 18S ribosomal RNA [K01979]
* 126317869: small subunit 18S ribosomal RNA [K01979]
* 126317870: small subunit 18S ribosomal RNA [K01979]
* 126317871: small subunit 18S ribosomal RNA [K01979]
* 126317872: small subunit 18S ribosomal RNA [K01979]
* 126317873: small subunit 18S ribosomal RNA [K01979]
* 126317874: small subunit 18S ribosomal RNA [K01979]
* 126317876: small subunit 18S ribosomal RNA [K01979]
* 126317878: small subunit 18S ribosomal RNA [K01979]
* 126317879: small subunit 18S ribosomal RNA [K01979]
* 126317880: small subunit 18S ribosomal RNA [K01979]
* 126317881: small subunit 18S ribosomal RNA [K01979]
* 126317882: small subunit 18S ribosomal RNA [K01979]
* 126317883: small subunit 18S ribosomal RNA [K01979]
* 126317884: small subunit 18S ribosomal RNA [K01979]
* 126317885: small subunit 18S ribosomal RNA [K01979]
* 126317886: small subunit 18S ribosomal RNA [K01979]
* 126317889: small subunit 18S ribosomal RNA [K01979]
* 126317890: small subunit 18S ribosomal RNA [K01979]
* 126317891: small subunit 18S ribosomal RNA [K01979]
* 126317892: small subunit 18S ribosomal RNA [K01979]
* 126317893: small subunit 18S ribosomal RNA [K01979]
* 126317894: small subunit 18S ribosomal RNA [K01979]
* 126317895: small subunit 18S ribosomal RNA [K01979]
* 126317896: small subunit 18S ribosomal RNA [K01979]
* 126317897: small subunit 18S ribosomal RNA [K01979]
* 126317898: small subunit 18S ribosomal RNA [K01979]
* 126317901: small subunit 18S ribosomal RNA [K01979]
* 126317902: small subunit 18S ribosomal RNA [K01979]
* 126318023: small subunit 18S ribosomal RNA [K01979]
* 126318024: small subunit 18S ribosomal RNA [K01979]
* 126318026: small subunit 18S ribosomal RNA [K01979]
* 126318027: small subunit 18S ribosomal RNA [K01979]
* 126318028: small subunit 18S ribosomal RNA [K01979]
* 126318029: small subunit 18S ribosomal RNA [K01979]
* 126318030: small subunit 18S ribosomal RNA [K01979]
* 126318032: small subunit 18S ribosomal RNA [K01979]
* 126318033: small subunit 18S ribosomal RNA [K01979]
* 126318034: small subunit 18S ribosomal RNA [K01979]
* 126318035: small subunit 18S ribosomal RNA [K01979]
* 126318036: small subunit 18S ribosomal RNA [K01979]
* 126318038: small subunit 18S ribosomal RNA [K01979]
* 126318066: small subunit 18S ribosomal RNA [K01979]
* 126318067: small subunit 18S ribosomal RNA [K01979]
* 126318068: small subunit 18S ribosomal RNA [K01979]
* 126318070: small subunit 18S ribosomal RNA [K01979]
* 126318071: small subunit 18S ribosomal RNA [K01979]
* 126318072: small subunit 18S ribosomal RNA [K01979]
* 126318073: small subunit 18S ribosomal RNA [K01979]
* 126318074: small subunit 18S ribosomal RNA [K01979]
* 126318075: small subunit 18S ribosomal RNA [K01979]
* 126318077: small subunit 18S ribosomal RNA [K01979]
* 126318078: small subunit 18S ribosomal RNA [K01979]
* 126318143: small subunit 18S ribosomal RNA [K01979]
* 126318144: small subunit 18S ribosomal RNA [K01979]
* 126318145: small subunit 18S ribosomal RNA [K01979]
* 126318146: small subunit 18S ribosomal RNA [K01979]
* 126318147: small subunit 18S ribosomal RNA [K01979]
* 126318148: small subunit 18S ribosomal RNA [K01979]
* 126318150: small subunit 18S ribosomal RNA [K01979]
* 126318151: small subunit 18S ribosomal RNA [K01979]
* 126318153: small subunit 18S ribosomal RNA [K01979]
* 126318173: small subunit 18S ribosomal RNA [K01979]
* 126318174: small subunit 18S ribosomal RNA [K01979]
* 126318175: small subunit 18S ribosomal RNA [K01979]
* 126318176: small subunit 18S ribosomal RNA [K01979]
* 126318177: small subunit 18S ribosomal RNA [K01979]
* 126318178: small subunit 18S ribosomal RNA [K01979]
* 126318252: small subunit 18S ribosomal RNA [K01979]
* 126318259: small subunit 18S ribosomal RNA [K01979]
* 126318260: small subunit 18S ribosomal RNA [K01979]
* 126318263: small subunit 18S ribosomal RNA [K01979]
* 126318270: small subunit 18S ribosomal RNA [K01979]
* 126318271: small subunit 18S ribosomal RNA [K01979]
* 126318389: small subunit 18S ribosomal RNA [K01979]
* 126318390: small subunit 18S ribosomal RNA [K01979]
* 126318391: small subunit 18S ribosomal RNA [K01979]
* 126318392: small subunit 18S ribosomal RNA [K01979]
* 126318393: small subunit 18S ribosomal RNA [K01979]
* 126318394: small subunit 18S ribosomal RNA [K01979]
* 126318395: small subunit 18S ribosomal RNA [K01979]
* 126318396: small subunit 18S ribosomal RNA [K01979]
* 126318399: small subunit 18S ribosomal RNA [K01979]
* 126318400: small subunit 18S ribosomal RNA [K01979]
* 126318402: small subunit 18S ribosomal RNA [K01979]
* 126318403: small subunit 18S ribosomal RNA [K01979]
* 126318404: small subunit 18S ribosomal RNA [K01979]
* 126318473: small subunit 18S ribosomal RNA [K01979]
* 126318474: small subunit 18S ribosomal RNA [K01979]
* 126318508: small subunit 18S ribosomal RNA [K01979]
* 126318509: small subunit 18S ribosomal RNA [K01979]
* 126318510: small subunit 18S ribosomal RNA [K01979]
* 126318511: small subunit 18S ribosomal RNA [K01979]
* 126318512: small subunit 18S ribosomal RNA [K01979]
* 126318515: small subunit 18S ribosomal RNA [K01979]
* 126318516: small subunit 18S ribosomal RNA [K01979]
* 126318517: small subunit 18S ribosomal RNA [K01979]
* 126318518: small subunit 18S ribosomal RNA [K01979]
* 126318519: small subunit 18S ribosomal RNA [K01979]
* 126318520: small subunit 18S ribosomal RNA [K01979]
* 126318521: small subunit 18S ribosomal RNA [K01979]
* 126318522: small subunit 18S ribosomal RNA [K01979]
* 126318523: small subunit 18S ribosomal RNA [K01979]
* 126318524: small subunit 18S ribosomal RNA [K01979]
* 126318527: small subunit 18S ribosomal RNA [K01979]
* 126318528: small subunit 18S ribosomal RNA [K01979]
* 126318529: small subunit 18S ribosomal RNA [K01979]
* 126318530: small subunit 18S ribosomal RNA [K01979]
* 126318556: small subunit 18S ribosomal RNA [K01979]
* 126318557: small subunit 18S ribosomal RNA [K01979]
* 126318558: small subunit 18S ribosomal RNA [K01979]
* 126318560: small subunit 18S ribosomal RNA [K01979]
* 126318561: small subunit 18S ribosomal RNA [K01979]
* 126318562: small subunit 18S ribosomal RNA [K01979]
* 126318563: small subunit 18S ribosomal RNA [K01979]
* 126318564: small subunit 18S ribosomal RNA [K01979]
* 126318565: small subunit 18S ribosomal RNA [K01979]
* 126318566: small subunit 18S ribosomal RNA [K01979]
* 126318568: small subunit 18S ribosomal RNA [K01979]
* 126318569: small subunit 18S ribosomal RNA [K01979]
* 126318571: small subunit 18S ribosomal RNA [K01979]
* 126318572: small subunit 18S ribosomal RNA [K01979]
* 126318573: small subunit 18S ribosomal RNA [K01979]
* 126318666: small subunit 18S ribosomal RNA [K01979]
* 126318668: small subunit 18S ribosomal RNA [K01979]
* 126318713: small subunit 18S ribosomal RNA [K01979]
* 126318714: small subunit 18S ribosomal RNA [K01979]
* 126318715: small subunit 18S ribosomal RNA [K01979]
* 126318716: small subunit 18S ribosomal RNA [K01979]
* 126318717: small subunit 18S ribosomal RNA [K01979]
* 126318718: small subunit 18S ribosomal RNA [K01979]
* 126318719: small subunit 18S ribosomal RNA [K01979]
* 126318722: small subunit 18S ribosomal RNA [K01979]
* 126318723: small subunit 18S ribosomal RNA [K01979]
* 126318740: small subunit 18S ribosomal RNA [K01979]
* 126318741: small subunit 18S ribosomal RNA [K01979]
* 126318742: small subunit 18S ribosomal RNA [K01979]
* 126318745: small subunit 18S ribosomal RNA [K01979]
* 126318746: small subunit 18S ribosomal RNA [K01979]
* 126318747: small subunit 18S ribosomal RNA [K01979]
* 126318748: small subunit 18S ribosomal RNA [K01979]
* 126319009: small subunit 18S ribosomal RNA [K01979]
* 126319010: small subunit 18S ribosomal RNA [K01979]
* 126319011: small subunit 18S ribosomal RNA [K01979]
* 126319012: small subunit 18S ribosomal RNA [K01979]
* 126319013: small subunit 18S ribosomal RNA [K01979]
* 126319014: small subunit 18S ribosomal RNA [K01979]
* 126319015: small subunit 18S ribosomal RNA [K01979]
* 126319531: small subunit 18S ribosomal RNA [K01979]
* 126319532: small subunit 18S ribosomal RNA [K01979]
* 126319533: small subunit 18S ribosomal RNA [K01979]
* 126319534: small subunit 18S ribosomal RNA [K01979]
* 126319535: small subunit 18S ribosomal RNA [K01979]
* 126319537: small subunit 18S ribosomal RNA [K01979]
* 126319539: small subunit 18S ribosomal RNA [K01979]
* 126319540: small subunit 18S ribosomal RNA [K01979]
* 126319541: small subunit 18S ribosomal RNA [K01979]
* 126319557: small subunit 18S ribosomal RNA [K01979]
* 126319558: small subunit 18S ribosomal RNA [K01979]
* 126319559: small subunit 18S ribosomal RNA [K01979]
* 126319561: small subunit 18S ribosomal RNA [K01979]
* 126319562: small subunit 18S ribosomal RNA [K01979]
* 126320018: small subunit 18S ribosomal RNA [K01979]
* 126320019: small subunit 18S ribosomal RNA [K01979]
* 126320021: small subunit 18S ribosomal RNA [K01979]
* 126320022: small subunit 18S ribosomal RNA [K01979]
* 126320023: small subunit 18S ribosomal RNA [K01979]
* 126320024: small subunit 18S ribosomal RNA [K01979]
* 126320027: small subunit 18S ribosomal RNA [K01979]
* 126320028: small subunit 18S ribosomal RNA [K01979]
* 126320029: small subunit 18S ribosomal RNA [K01979]
* 126320053: small subunit 18S ribosomal RNA [K01979]
* 126320054: small subunit 18S ribosomal RNA [K01979]
* 126320055: small subunit 18S ribosomal RNA [K01979]
* 126320056: small subunit 18S ribosomal RNA [K01979]
* 126320057: small subunit 18S ribosomal RNA [K01979]
* 126320059: small subunit 18S ribosomal RNA [K01979]
* 126320060: small subunit 18S ribosomal RNA [K01979]
* 126320061: small subunit 18S ribosomal RNA [K01979]
* 126320062: small subunit 18S ribosomal RNA [K01979]
* 126320080: small subunit 18S ribosomal RNA [K01979]
* 126320081: small subunit 18S ribosomal RNA [K01979]
* 126320091: small subunit 18S ribosomal RNA [K01979]
* 126320092: small subunit 18S ribosomal RNA [K01979]
* 126320093: small subunit 18S ribosomal RNA [K01979]
* 126320094: small subunit 18S ribosomal RNA [K01979]
* 126320095: small subunit 18S ribosomal RNA [K01979]
* 126320097: small subunit 18S ribosomal RNA [K01979]
* 126320152: small subunit 18S ribosomal RNA [K01979]
* 126320153: small subunit 18S ribosomal RNA [K01979]
* 126320154: small subunit 18S ribosomal RNA [K01979]
* 126320155: small subunit 18S ribosomal RNA [K01979]
* 126320156: small subunit 18S ribosomal RNA [K01979]
* 126320157: small subunit 18S ribosomal RNA [K01979]
* 126320158: small subunit 18S ribosomal RNA [K01979]
* 126320160: small subunit 18S ribosomal RNA [K01979]
* 126320161: small subunit 18S ribosomal RNA [K01979]
* 126320162: small subunit 18S ribosomal RNA [K01979]
* 126320163: small subunit 18S ribosomal RNA [K01979]
* 126320164: small subunit 18S ribosomal RNA [K01979]
* 126320165: small subunit 18S ribosomal RNA [K01979]
* 126320166: small subunit 18S ribosomal RNA [K01979]
* 126320167: small subunit 18S ribosomal RNA [K01979]
* 126320168: small subunit 18S ribosomal RNA [K01979]
* 126320169: small subunit 18S ribosomal RNA [K01979]
* 126320171: small subunit 18S ribosomal RNA [K01979]
* 126320173: small subunit 18S ribosomal RNA [K01979]
* 126320174: small subunit 18S ribosomal RNA [K01979]
* 126320175: small subunit 18S ribosomal RNA [K01979]
* 126320176: small subunit 18S ribosomal RNA [K01979]
* 126320232: small subunit 18S ribosomal RNA [K01979]
* 126320233: small subunit 18S ribosomal RNA [K01979]
* 126320234: small subunit 18S ribosomal RNA [K01979]
* 126320235: small subunit 18S ribosomal RNA [K01979]
* 126320236: small subunit 18S ribosomal RNA [K01979]
* 126320237: small subunit 18S ribosomal RNA [K01979]
* 126320238: small subunit 18S ribosomal RNA [K01979]
* 126320239: small subunit 18S ribosomal RNA [K01979]
* 126320241: small subunit 18S ribosomal RNA [K01979]
* 126320242: small subunit 18S ribosomal RNA [K01979]
* 126320243: small subunit 18S ribosomal RNA [K01979]
* 126320244: small subunit 18S ribosomal RNA [K01979]
* 126320245: small subunit 18S ribosomal RNA [K01979]
* 126320246: small subunit 18S ribosomal RNA [K01979]
* 126320247: small subunit 18S ribosomal RNA [K01979]
* 126320248: small subunit 18S ribosomal RNA [K01979]
* 126320249: small subunit 18S ribosomal RNA [K01979]
* 126320250: small subunit 18S ribosomal RNA [K01979]
* 126320252: small subunit 18S ribosomal RNA [K01979]
* 126320253: small subunit 18S ribosomal RNA [K01979]
* 126320254: small subunit 18S ribosomal RNA [K01979]
* 126320255: small subunit 18S ribosomal RNA [K01979]
* 126320256: small subunit 18S ribosomal RNA [K01979]
* 126320282: small subunit 18S ribosomal RNA [K01979]
* 126320283: small subunit 18S ribosomal RNA [K01979]
* 126320284: small subunit 18S ribosomal RNA [K01979]
* 126320285: small subunit 18S ribosomal RNA [K01979]
* 126320286: small subunit 18S ribosomal RNA [K01979]
* 126320509: small subunit 18S ribosomal RNA [K01979]
* 126320510: small subunit 18S ribosomal RNA [K01979]
* 126320512: small subunit 18S ribosomal RNA [K01979]
* 126320513: small subunit 18S ribosomal RNA [K01979]
* 126320515: small subunit 18S ribosomal RNA [K01979]
* 126320516: small subunit 18S ribosomal RNA [K01979]
* 126320517: small subunit 18S ribosomal RNA [K01979]
* 126320518: small subunit 18S ribosomal RNA [K01979]
* 126320519: small subunit 18S ribosomal RNA [K01979]
* 126320520: small subunit 18S ribosomal RNA [K01979]
* 126320521: small subunit 18S ribosomal RNA [K01979]
* 126320522: small subunit 18S ribosomal RNA [K01979]
* 126320524: small subunit 18S ribosomal RNA [K01979]
* 126320660: small subunit 18S ribosomal RNA [K01979]
* 126320661: small subunit 18S ribosomal RNA [K01979]
* 126320663: small subunit 18S ribosomal RNA [K01979]
* 126320673: small subunit 18S ribosomal RNA [K01979]
* 126320717: small subunit 18S ribosomal RNA [K01979]
* 126320718: small subunit 18S ribosomal RNA [K01979]
* 126320720: small subunit 18S ribosomal RNA [K01979]
* 126320721: small subunit 18S ribosomal RNA [K01979]
* 126320722: small subunit 18S ribosomal RNA [K01979]
* 126320723: small subunit 18S ribosomal RNA [K01979]
* 126320724: small subunit 18S ribosomal RNA [K01979]
* 126320725: small subunit 18S ribosomal RNA [K01979]
* 126320726: small subunit 18S ribosomal RNA [K01979]
* 126320727: small subunit 18S ribosomal RNA [K01979]
* 126320728: small subunit 18S ribosomal RNA [K01979]
* 126320729: small subunit 18S ribosomal RNA [K01979]
* 126320731: small subunit 18S ribosomal RNA [K01979]
* 126320732: small subunit 18S ribosomal RNA [K01979]
* 126320733: small subunit 18S ribosomal RNA [K01979]
* 126320734: small subunit 18S ribosomal RNA [K01979]
* 126320735: small subunit 18S ribosomal RNA [K01979]
* 126320736: small subunit 18S ribosomal RNA [K01979]
* 126320737: small subunit 18S ribosomal RNA [K01979]
* 126320738: small subunit 18S ribosomal RNA [K01979]
* 126320739: small subunit 18S ribosomal RNA [K01979]
* 126320740: small subunit 18S ribosomal RNA [K01979]
* 126320742: small subunit 18S ribosomal RNA [K01979]
* 126320782: small subunit 18S ribosomal RNA [K01979]
* 126320784: small subunit 18S ribosomal RNA [K01979]
* 126320785: small subunit 18S ribosomal RNA [K01979]
* 126320786: small subunit 18S ribosomal RNA [K01979]
* 126320787: small subunit 18S ribosomal RNA [K01979]
* 126320788: small subunit 18S ribosomal RNA [K01979]
* 126320790: small subunit 18S ribosomal RNA [K01979]
* 126320791: small subunit 18S ribosomal RNA [K01979]
* 126320792: small subunit 18S ribosomal RNA [K01979]
* 126321612: small subunit 18S ribosomal RNA [K01979]
* 126321613: small subunit 18S ribosomal RNA [K01979]
* 126321616: small subunit 18S ribosomal RNA [K01979]
* 126321617: small subunit 18S ribosomal RNA [K01979]
* 126321625: small subunit 18S ribosomal RNA [K01979]
* 126321630: small subunit 18S ribosomal RNA [K01979]
* 126321631: small subunit 18S ribosomal RNA [K01979]
* 126321751: small subunit 18S ribosomal RNA [K01979]
* 126321757: small subunit 18S ribosomal RNA [K01979]
* 126321758: small subunit 18S ribosomal RNA [K01979]
* 126321762: small subunit 18S ribosomal RNA [K01979]
* 126321763: small subunit 18S ribosomal RNA [K01979]
* 126321764: small subunit 18S ribosomal RNA [K01979]
* 126321765: small subunit 18S ribosomal RNA [K01979]
* 126321766: small subunit 18S ribosomal RNA [K01979]
* 126321777: small subunit 18S ribosomal RNA [K01979]
* 126321782: small subunit 18S ribosomal RNA [K01979]
* 126321783: small subunit 18S ribosomal RNA [K01979]
* 126321815: small subunit 18S ribosomal RNA [K01979]
* 126321816: small subunit 18S ribosomal RNA [K01979]
* 126321817: small subunit 18S ribosomal RNA [K01979]
* 126321819: small subunit 18S ribosomal RNA [K01979]
* 126321820: small subunit 18S ribosomal RNA [K01979]
* 126321821: small subunit 18S ribosomal RNA [K01979]
* 126321822: small subunit 18S ribosomal RNA [K01979]
* 126321823: small subunit 18S ribosomal RNA [K01979]
* 126321824: small subunit 18S ribosomal RNA [K01979]
* 126321825: small subunit 18S ribosomal RNA [K01979]
* 126321826: small subunit 18S ribosomal RNA [K01979]
* 126321926: small subunit 18S ribosomal RNA [K01979]
* 126321927: small subunit 18S ribosomal RNA [K01979]
* 126321928: small subunit 18S ribosomal RNA [K01979]
* 126321929: small subunit 18S ribosomal RNA [K01979]
* 126321931: small subunit 18S ribosomal RNA [K01979]
* 126321932: small subunit 18S ribosomal RNA [K01979]
* 126321951: small subunit 18S ribosomal RNA [K01979]
* 126321952: small subunit 18S ribosomal RNA [K01979]
* 126321953: small subunit 18S ribosomal RNA [K01979]
* 126321954: small subunit 18S ribosomal RNA [K01979]
* 126321956: small subunit 18S ribosomal RNA [K01979]
* 126321957: small subunit 18S ribosomal RNA [K01979]
* 126321958: small subunit 18S ribosomal RNA [K01979]
* 126321959: small subunit 18S ribosomal RNA [K01979]
* 126321960: small subunit 18S ribosomal RNA [K01979]
* 126321961: small subunit 18S ribosomal RNA [K01979]
* 126321982: small subunit 18S ribosomal RNA [K01979]
* 126321983: small subunit 18S ribosomal RNA [K01979]
* 126321987: small subunit 18S ribosomal RNA [K01979]
* 126321988: small subunit 18S ribosomal RNA [K01979]
* 126321996: small subunit 18S ribosomal RNA [K01979]
* 126321997: small subunit 18S ribosomal RNA [K01979]
* 126322005: small subunit 18S ribosomal RNA [K01979]
* 126322130: small subunit 18S ribosomal RNA [K01979]
* 126322134: small subunit 18S ribosomal RNA [K01979]
* 126322135: small subunit 18S ribosomal RNA [K01979]
* 126322143: small subunit 18S ribosomal RNA [K01979]
* 126322144: small subunit 18S ribosomal RNA [K01979]
* 126322212: small subunit 18S ribosomal RNA [K01979]
* 126322218: small subunit 18S ribosomal RNA [K01979]
* 126322219: small subunit 18S ribosomal RNA [K01979]
* 126322247: small subunit 18S ribosomal RNA [K01979]
* 126322248: small subunit 18S ribosomal RNA [K01979]
* 126322249: small subunit 18S ribosomal RNA [K01979]
* 126322250: small subunit 18S ribosomal RNA [K01979]
* 126322251: small subunit 18S ribosomal RNA [K01979]
* 126322253: small subunit 18S ribosomal RNA [K01979]
* 126322254: small subunit 18S ribosomal RNA [K01979]
* 126322255: small subunit 18S ribosomal RNA [K01979]
* 126322256: small subunit 18S ribosomal RNA [K01979]
* 126322297: small subunit 18S ribosomal RNA [K01979]
* 126322298: small subunit 18S ribosomal RNA [K01979]
* 126322299: small subunit 18S ribosomal RNA [K01979]
* 126322300: small subunit 18S ribosomal RNA [K01979]
* 126322301: small subunit 18S ribosomal RNA [K01979]
* 126322303: small subunit 18S ribosomal RNA [K01979]
* 126322305: small subunit 18S ribosomal RNA [K01979]
* 126322306: small subunit 18S ribosomal RNA [K01979]
* 126322307: small subunit 18S ribosomal RNA [K01979]
* 126322308: small subunit 18S ribosomal RNA [K01979]
* 126322309: small subunit 18S ribosomal RNA [K01979]
* 126322310: small subunit 18S ribosomal RNA [K01979]
* 126322311: small subunit 18S ribosomal RNA [K01979]
* 126322312: small subunit 18S ribosomal RNA [K01979]
* 126322313: small subunit 18S ribosomal RNA [K01979]
* 126322314: small subunit 18S ribosomal RNA [K01979]
* 126322316: small subunit 18S ribosomal RNA [K01979]
* 126322337: small subunit 18S ribosomal RNA [K01979]
* 126322338: small subunit 18S ribosomal RNA [K01979]
* 126322339: small subunit 18S ribosomal RNA [K01979]
* 126322341: small subunit 18S ribosomal RNA [K01979]
* 126322342: small subunit 18S ribosomal RNA [K01979]
* 126322343: small subunit 18S ribosomal RNA [K01979]
* 126322344: small subunit 18S ribosomal RNA [K01979]
* 126322345: small subunit 18S ribosomal RNA [K01979]
* 126322346: small subunit 18S ribosomal RNA [K01979]
* 126322347: small subunit 18S ribosomal RNA [K01979]
* 126322348: small subunit 18S ribosomal RNA [K01979]
* 126322349: small subunit 18S ribosomal RNA [K01979]
* 126322367: small subunit 18S ribosomal RNA [K01979]
* 126322372: small subunit 18S ribosomal RNA [K01979]
* 126322373: small subunit 18S ribosomal RNA [K01979]
* 126322491: small subunit 18S ribosomal RNA [K01979]
* 126322492: small subunit 18S ribosomal RNA [K01979]
* 126322494: small subunit 18S ribosomal RNA [K01979]
* 126322495: small subunit 18S ribosomal RNA [K01979]
* 126322496: small subunit 18S ribosomal RNA [K01979]
* 126322498: small subunit 18S ribosomal RNA [K01979]
* 126322499: small subunit 18S ribosomal RNA [K01979]
* 126322500: small subunit 18S ribosomal RNA [K01979]
* 126322501: small subunit 18S ribosomal RNA [K01979]
* 126322502: small subunit 18S ribosomal RNA [K01979]
* 126322503: small subunit 18S ribosomal RNA [K01979]
* 126322504: small subunit 18S ribosomal RNA [K01979]
* 126322506: small subunit 18S ribosomal RNA [K01979]
* 126322634: small subunit 18S ribosomal RNA [K01979]
* 126322635: small subunit 18S ribosomal RNA [K01979]
* 126322636: small subunit 18S ribosomal RNA [K01979]
* 126322637: small subunit 18S ribosomal RNA [K01979]
* 126322638: small subunit 18S ribosomal RNA [K01979]
* 126322651: small subunit 18S ribosomal RNA [K01979]
* 126322652: small subunit 18S ribosomal RNA [K01979]
* 126322653: small subunit 18S ribosomal RNA [K01979]
* 126322654: small subunit 18S ribosomal RNA [K01979]
* 126322656: small subunit 18S ribosomal RNA [K01979]
* 126322668: small subunit 18S ribosomal RNA [K01979]
* 126322674: small subunit 18S ribosomal RNA [K01979]
* 126322675: small subunit 18S ribosomal RNA [K01979]
* 126322743: small subunit 18S ribosomal RNA [K01979]
* 126322744: small subunit 18S ribosomal RNA [K01979]
* 126322746: small subunit 18S ribosomal RNA [K01979]
* 126322747: small subunit 18S ribosomal RNA [K01979]
* 126322748: small subunit 18S ribosomal RNA [K01979]
* 126322749: small subunit 18S ribosomal RNA [K01979]
* 126322750: small subunit 18S ribosomal RNA [K01979]
* 126322751: small subunit 18S ribosomal RNA [K01979]
* 126322752: small subunit 18S ribosomal RNA [K01979]
* 126322753: small subunit 18S ribosomal RNA [K01979]
* 126322754: small subunit 18S ribosomal RNA [K01979]
* 126322755: small subunit 18S ribosomal RNA [K01979]
* 126322758: small subunit 18S ribosomal RNA [K01979]
* 126322773: small subunit 18S ribosomal RNA [K01979]
* 126322774: small subunit 18S ribosomal RNA [K01979]
* 126322782: small subunit 18S ribosomal RNA [K01979]
* 126322786: small subunit 18S ribosomal RNA [K01979]
* 126322787: small subunit 18S ribosomal RNA [K01979]
* 126322794: small subunit 18S ribosomal RNA [K01979]
* 126322795: small subunit 18S ribosomal RNA [K01979]
* 126322809: small subunit 18S ribosomal RNA [K01979]
* 126322810: small subunit 18S ribosomal RNA [K01979]
* 126322811: small subunit 18S ribosomal RNA [K01979]
* 126322812: small subunit 18S ribosomal RNA [K01979]
* 126322814: small subunit 18S ribosomal RNA [K01979]
* 126322815: small subunit 18S ribosomal RNA [K01979]
* 126322816: small subunit 18S ribosomal RNA [K01979]
* 126322817: small subunit 18S ribosomal RNA [K01979]
* 126322818: small subunit 18S ribosomal RNA [K01979]
* 126322820: small subunit 18S ribosomal RNA [K01979]
* 126322821: small subunit 18S ribosomal RNA [K01979]
* 126322822: small subunit 18S ribosomal RNA [K01979]
* 126322823: small subunit 18S ribosomal RNA [K01979]
* 126322824: small subunit 18S ribosomal RNA [K01979]
* 126322825: small subunit 18S ribosomal RNA [K01979]
* 126322826: small subunit 18S ribosomal RNA [K01979]
* 126322851: small subunit 18S ribosomal RNA [K01979]
* 126322852: small subunit 18S ribosomal RNA [K01979]
* 126322853: small subunit 18S ribosomal RNA [K01979]
* 126322855: small subunit 18S ribosomal RNA [K01979]
* 126322856: small subunit 18S ribosomal RNA [K01979]
* 126322857: small subunit 18S ribosomal RNA [K01979]
* 126322858: small subunit 18S ribosomal RNA [K01979]
* 126322860: small subunit 18S ribosomal RNA [K01979]
* 126322918: small subunit 18S ribosomal RNA [K01979]
* 126322920: small subunit 18S ribosomal RNA [K01979]
* 126322921: small subunit 18S ribosomal RNA [K01979]
* 126322922: small subunit 18S ribosomal RNA [K01979]
* 126322923: small subunit 18S ribosomal RNA [K01979]
* 126322924: small subunit 18S ribosomal RNA [K01979]
* 126322925: small subunit 18S ribosomal RNA [K01979]
* 126322926: small subunit 18S ribosomal RNA [K01979]
* 126322927: small subunit 18S ribosomal RNA [K01979]
* 126322928: small subunit 18S ribosomal RNA [K01979]
* 126322929: small subunit 18S ribosomal RNA [K01979]
* 126322931: small subunit 18S ribosomal RNA [K01979]
* 126322932: small subunit 18S ribosomal RNA [K01979]
* 126322934: small subunit 18S ribosomal RNA [K01979]
* 126322935: small subunit 18S ribosomal RNA [K01979]
* 126322936: small subunit 18S ribosomal RNA [K01979]
* 126322937: small subunit 18S ribosomal RNA [K01979]
* 126322938: small subunit 18S ribosomal RNA [K01979]
* 126322940: small subunit 18S ribosomal RNA [K01979]
* 126322941: small subunit 18S ribosomal RNA [K01979]
* 126322942: small subunit 18S ribosomal RNA [K01979]
* 126322944: small subunit 18S ribosomal RNA [K01979]
* 126323147: small subunit 18S ribosomal RNA [K01979]
* 126323148: small subunit 18S ribosomal RNA [K01979]
* 126323149: small subunit 18S ribosomal RNA [K01979]
* 126323158: small subunit 18S ribosomal RNA [K01979]
* 126323160: small subunit 18S ribosomal RNA [K01979]
* 126323166: small subunit 18S ribosomal RNA [K01979]
* 126323168: small subunit 18S ribosomal RNA [K01979]
* 126323170: small subunit 18S ribosomal RNA [K01979]
* 126323171: small subunit 18S ribosomal RNA [K01979]
* 126323172: small subunit 18S ribosomal RNA [K01979]
* 126323180: small subunit 18S ribosomal RNA [K01979]
* 126323575: small subunit 18S ribosomal RNA [K01979]
* 126323582: small subunit 18S ribosomal RNA [K01979]
* 126323583: small subunit 18S ribosomal RNA [K01979]
* 126323588: small subunit 18S ribosomal RNA [K01979]
* 126323589: small subunit 18S ribosomal RNA [K01979]
* 126323593: small subunit 18S ribosomal RNA [K01979]
* 126323594: small subunit 18S ribosomal RNA [K01979]
* 126323595: small subunit 18S ribosomal RNA [K01979]
* 126323596: small subunit 18S ribosomal RNA [K01979]
* 126323597: small subunit 18S ribosomal RNA [K01979]
* 126323598: small subunit 18S ribosomal RNA [K01979]
* 126323599: small subunit 18S ribosomal RNA [K01979]
* 126323611: small subunit 18S ribosomal RNA [K01979]
* 126323612: small subunit 18S ribosomal RNA [K01979]
* 126323613: small subunit 18S ribosomal RNA [K01979]
* 126323614: small subunit 18S ribosomal RNA [K01979]
* 126323633: small subunit 18S ribosomal RNA [K01979]
* 126323634: small subunit 18S ribosomal RNA [K01979]
* 126323635: small subunit 18S ribosomal RNA [K01979]
* 126323636: small subunit 18S ribosomal RNA [K01979]
* 126323637: small subunit 18S ribosomal RNA [K01979]
* 126323639: small subunit 18S ribosomal RNA [K01979]
* 126323641: small subunit 18S ribosomal RNA [K01979]
* 126323642: small subunit 18S ribosomal RNA [K01979]
* 126323643: small subunit 18S ribosomal RNA [K01979]
* 126323644: small subunit 18S ribosomal RNA [K01979]
* 126323672: small subunit 18S ribosomal RNA [K01979]
* 126323673: small subunit 18S ribosomal RNA [K01979]
* 126323674: small subunit 18S ribosomal RNA [K01979]
* 126323675: small subunit 18S ribosomal RNA [K01979]
* 126323676: small subunit 18S ribosomal RNA [K01979]
* 126323677: small subunit 18S ribosomal RNA [K01979]
* 126323678: small subunit 18S ribosomal RNA [K01979]
* 126323679: small subunit 18S ribosomal RNA [K01979]
* 126323680: small subunit 18S ribosomal RNA [K01979]
* 126323682: small subunit 18S ribosomal RNA [K01979]
* 126323683: small subunit 18S ribosomal RNA [K01979]
* 126323684: small subunit 18S ribosomal RNA [K01979]
* 126323685: small subunit 18S ribosomal RNA [K01979]
* 126323686: small subunit 18S ribosomal RNA [K01979]
* 126323687: small subunit 18S ribosomal RNA [K01979]
* 126323706: small subunit 18S ribosomal RNA [K01979]
* 126323713: small subunit 18S ribosomal RNA [K01979]
* 126323714: small subunit 18S ribosomal RNA [K01979]
* 126323795: small subunit 18S ribosomal RNA [K01979]
* 126323801: small subunit 18S ribosomal RNA [K01979]
* 126323802: small subunit 18S ribosomal RNA [K01979]
* 126323805: small subunit 18S ribosomal RNA [K01979]
* 126323806: small subunit 18S ribosomal RNA [K01979]
* 126323808: small subunit 18S ribosomal RNA [K01979]
* 126323809: small subunit 18S ribosomal RNA [K01979]
* 126323810: small subunit 18S ribosomal RNA [K01979]
* 126323811: small subunit 18S ribosomal RNA [K01979]
* 126323827: small subunit 18S ribosomal RNA [K01979]
* 126323828: small subunit 18S ribosomal RNA [K01979]
* 126323850: small subunit 18S ribosomal RNA [K01979]
* 126323851: small subunit 18S ribosomal RNA [K01979]
* 126323852: small subunit 18S ribosomal RNA [K01979]
* 126323853: small subunit 18S ribosomal RNA [K01979]
* 126323854: small subunit 18S ribosomal RNA [K01979]
* 126323855: small subunit 18S ribosomal RNA [K01979]
* 126323856: small subunit 18S ribosomal RNA [K01979]
* 126323858: small subunit 18S ribosomal RNA [K01979]
* 126323859: small subunit 18S ribosomal RNA [K01979]
* 126323861: small subunit 18S ribosomal RNA [K01979]
* 126323862: small subunit 18S ribosomal RNA [K01979]
* 126323863: small subunit 18S ribosomal RNA [K01979]
* 126323864: small subunit 18S ribosomal RNA [K01979]
* 126323865: small subunit 18S ribosomal RNA [K01979]
* 126323866: small subunit 18S ribosomal RNA [K01979]
* 126323867: small subunit 18S ribosomal RNA [K01979]
* 126323868: small subunit 18S ribosomal RNA [K01979]
* 126323996: small subunit 18S ribosomal RNA [K01979]
* 126324002: small subunit 18S ribosomal RNA [K01979]
* 126324003: small subunit 18S ribosomal RNA [K01979]
* 126324006: small subunit 18S ribosomal RNA [K01979]
* 126324007: small subunit 18S ribosomal RNA [K01979]
* 126324008: small subunit 18S ribosomal RNA [K01979]
* 126324009: small subunit 18S ribosomal RNA [K01979]
* 126324010: small subunit 18S ribosomal RNA [K01979]
* 126324076: small subunit 18S ribosomal RNA [K01979]
* 126324077: small subunit 18S ribosomal RNA [K01979]
* 126324085: small subunit 18S ribosomal RNA [K01979]
* 126324370: small subunit 18S ribosomal RNA [K01979]
* 126324371: small subunit 18S ribosomal RNA [K01979]
* 126324372: small subunit 18S ribosomal RNA [K01979]
* 126324373: small subunit 18S ribosomal RNA [K01979]
* 126324374: small subunit 18S ribosomal RNA [K01979]
* 126324557: small subunit 18S ribosomal RNA [K01979]
* 126324559: small subunit 18S ribosomal RNA [K01979]
* 126324560: small subunit 18S ribosomal RNA [K01979]
* 126324561: small subunit 18S ribosomal RNA [K01979]
* 126324562: small subunit 18S ribosomal RNA [K01979]
* 126324563: small subunit 18S ribosomal RNA [K01979]
* 126324575: small subunit 18S ribosomal RNA [K01979]
* 126324758: small subunit 18S ribosomal RNA [K01979]
* 126324759: small subunit 18S ribosomal RNA [K01979]
* 126324760: small subunit 18S ribosomal RNA [K01979]
* 126324761: small subunit 18S ribosomal RNA [K01979]
* 126324762: small subunit 18S ribosomal RNA [K01979]
* 126324777: small subunit 18S ribosomal RNA [K01979]
* 126324778: small subunit 18S ribosomal RNA [K01979]
* 126324786: small subunit 18S ribosomal RNA [K01979]
* 126324791: small subunit 18S ribosomal RNA [K01979]
* 126324792: small subunit 18S ribosomal RNA [K01979]
* 126324793: small subunit 18S ribosomal RNA [K01979]
* 126324800: small subunit 18S ribosomal RNA [K01979]
* 126325234: small subunit 18S ribosomal RNA [K01979]
* 126325235: small subunit 18S ribosomal RNA [K01979]
* 126325244: small subunit 18S ribosomal RNA [K01979]
* 126325270: small subunit 18S ribosomal RNA [K01979]
* 126325271: small subunit 18S ribosomal RNA [K01979]
* 126325272: small subunit 18S ribosomal RNA [K01979]
* 126325273: small subunit 18S ribosomal RNA [K01979]
* 126325274: small subunit 18S ribosomal RNA [K01979]
* 126325275: small subunit 18S ribosomal RNA [K01979]
* 126325277: small subunit 18S ribosomal RNA [K01979]
* 126325278: small subunit 18S ribosomal RNA [K01979]
* 126325279: small subunit 18S ribosomal RNA [K01979]
* 126325280: small subunit 18S ribosomal RNA [K01979]
* 126325281: small subunit 18S ribosomal RNA [K01979]
* 126325282: small subunit 18S ribosomal RNA [K01979]
* 126325283: small subunit 18S ribosomal RNA [K01979]
* 126325284: small subunit 18S ribosomal RNA [K01979]
* 126325285: small subunit 18S ribosomal RNA [K01979]
* 126325286: small subunit 18S ribosomal RNA [K01979]
* 126325288: small subunit 18S ribosomal RNA [K01979]
* 126325289: small subunit 18S ribosomal RNA [K01979]
* 126325305: small subunit 18S ribosomal RNA [K01979]
* 126325312: small subunit 18S ribosomal RNA [K01979]
* 126325313: small subunit 18S ribosomal RNA [K01979]
* 126325317: small subunit 18S ribosomal RNA [K01979]
* 126325318: small subunit 18S ribosomal RNA [K01979]
* 126325321: small subunit 18S ribosomal RNA [K01979]
* 126325372: small subunit 18S ribosomal RNA [K01979]
* 126325373: small subunit 18S ribosomal RNA [K01979]
* 126325374: small subunit 18S ribosomal RNA [K01979]
* 126325375: small subunit 18S ribosomal RNA [K01979]
* 126325376: small subunit 18S ribosomal RNA [K01979]
* 126325377: small subunit 18S ribosomal RNA [K01979]
* 126325378: small subunit 18S ribosomal RNA [K01979]
* 126325379: small subunit 18S ribosomal RNA [K01979]
* 126325380: small subunit 18S ribosomal RNA [K01979]
* 126325382: small subunit 18S ribosomal RNA [K01979]
* 126325383: small subunit 18S ribosomal RNA [K01979]
* 126325384: small subunit 18S ribosomal RNA [K01979]
* 126325386: small subunit 18S ribosomal RNA [K01979]
* 126325387: small subunit 18S ribosomal RNA [K01979]
